Organism: Asparagus officinalis
Source: MapMan bin assignment (PLAZA 5.0)

Genes assigned to this bin (1):
- evm.TU.AsparagusV1_03.1082.V1.1

MapMan bin: Cell cycle organisation > mitosis and meiosis > metaphase to anaphase transition > Anaphase-Promoting Complex/Cyclosome (APC/C)-dependent ubiquitination > APC/C E3 ubiquitin protein ligase complex > arc lamp subcomplex > component APC3
Identifier: 13.3.3.1.1.2.1
Parent bin: Cell cycle organisation > mitosis and meiosis > metaphase to anaphase transition > Anaphase-Promoting Complex/Cyclosome (APC/C)-dependent ubiquitination > APC/C E3 ubiquitin protein ligase complex > arc lamp subcomplex
